# Base excision repair - Chlamydia muridarum Nigg
KEGG pathway cmu03410
Organism: Chlamydia muridarum Nigg (Prokaryotes > Bacteria > Chlamydiota > Chlamydia)
Derived from the reference map by orthology, which does not show that the pathway is active here.
Class: Genetic Information Processing > Replication and repair

[Genes]
nfo (TC_0914): endonuclease IV [K01151; EC 3.1.21.2]
lig (TC_0423): DNA ligase [K01972; EC 6.5.1.2]
mutY (TC_0383): A\/G-specific adenine glycosylase [K03575; EC 3.2.2.31]
ung (TC_0897): uracil-DNA glycosylase [K03648; EC 3.2.2.27]
recJ (TC_0732): single-stranded-DNA-specific exonuclease [K07462; EC 3.1.-.-]
nth (TC_0069): endonuclease III [K10773; EC 3.2.2.-, 4.2.99.18]
